Chorismate biosynthesis in Segatella buccae ATCC 33574

Class: Metabolic intermediate biosynthesis. Proteins placed by automatic annotation (unreviewed entries).

Sub-pathway: chorismate from D-erythrose 4-phosphate and phosphoenolpyruvate
Step 3 of 7: 3-dehydroquinate dehydratase (EC 4.2.1.10). Genes: aroQ (HMPREF6485_0844, E6K5K4)
  3-dehydroquinate = 3-dehydroshikimate + H2O [RHEA:21096]
Step 5 of 7: shikimate kinase (EC 2.7.1.71). Genes: aroK (HMPREF6485_0517, E6K4E4)
  shikimate + ATP = 3-phosphoshikimate + ADP + H(+) [RHEA:13121]
Step 6 of 7: 3-phosphoshikimate 1-carboxyvinyltransferase (EC 2.5.1.19). Genes: aroA (HMPREF6485_0102, E6K3B7)
  3-phosphoshikimate + phosphoenolpyruvate = 5-O-(1-carboxyvinyl)-3-phosphoshikimate + phosphate [RHEA:21256]
Step 7 of 7: chorismate synthase (EC 4.2.3.5). Genes: aroC (HMPREF6485_1548, E6K7W9)
  5-O-(1-carboxyvinyl)-3-phosphoshikimate = chorismate + phosphate [RHEA:21020]
